Pathway: Glycolysis / Gluconeogenesis - Leptogranulimonas caecicola
KEGG pathway lcal00010
Organism: Leptogranulimonas caecicola (Prokaryotes > Bacteria > Actinomycetota > Leptogranulimonas)
The steps and any description are KEGG's general ones. This genome's genes are matched to them by orthology.
Class: Metabolism > Carbohydrate metabolism

## Glycolysis (Embden-Meyerhof pathway), glucose => pyruvate (module M00001, complete in this genome)
(1) alpha-D-Glucose => alpha-D-Glucose 6-phosphate. ATP + alpha-D-Glucose <=> ADP + alpha-D-Glucose 6-phosphate (R01786, EC 2.7.1.2). Catalysed by glucokinase: ATTO_15110.
(2) alpha-D-Glucose 6-phosphate <=> D-Fructose 6-phosphate (R13199, EC 5.3.1.9). Catalysed by glucose-6-phosphate isomerase: pgi (ATTO_00770).
(3) D-Fructose 6-phosphate => D-Fructose 1,6-bisphosphate. ATP + D-Fructose 6-phosphate <=> ADP + D-Fructose 1,6-bisphosphate (R00756, EC 2.7.1.11). Catalysed by ATP-dependent phosphofructokinase / diphosphate-dependent phosphofructokinase: pfp (ATTO_15750), pfkA3 (ATTO_16420).
(4) D-Fructose 1,6-bisphosphate <=> Glycerone phosphate + D-Glyceraldehyde 3-phosphate (R01068, EC 4.1.2.13). Catalysed by fructose-bisphosphate aldolase, class II: ATTO_13640.
(5) Glycerone phosphate <=> D-Glyceraldehyde 3-phosphate. D-Glyceraldehyde 3-phosphate <=> Glycerone phosphate (R01015, EC 5.3.1.1). Catalysed by triosephosphate isomerase (TIM): tpiA (ATTO_06590).
(6) D-Glyceraldehyde 3-phosphate <=> 3-Phospho-D-glyceroyl phosphate. D-Glyceraldehyde 3-phosphate + Orthophosphate + NAD+ <=> 3-Phospho-D-glyceroyl phosphate + NADH + H+ (R01061, EC 1.2.1.12). Catalysed by glyceraldehyde 3-phosphate dehydrogenase (phosphorylating): gapA (ATTO_06570).
(7) 3-Phospho-D-glyceroyl phosphate <=> 3-Phospho-D-glycerate. ATP + 3-Phospho-D-glycerate <=> ADP + 3-Phospho-D-glyceroyl phosphate (R01512, EC 2.7.2.3). Catalysed by phosphoglycerate kinase: pgk (ATTO_06580).
(8) 3-Phospho-D-glycerate <=> 2-Phospho-D-glycerate. 2-Phospho-D-glycerate <=> 3-Phospho-D-glycerate (R01518, EC 5.4.2.11, 5.4.2.12). Catalysed by 2,3-bisphosphoglycerate-dependent phosphoglycerate mutase: gpmA (ATTO_13800); 2,3-bisphosphoglycerate-independent phosphoglycerate mutase: gpmI (ATTO_06600).
(9) 2-Phospho-D-glycerate <=> Phosphoenolpyruvate. 2-Phospho-D-glycerate <=> Phosphoenolpyruvate + H2O (R00658, EC 4.2.1.11). Catalysed by enolase 1/2/3: eno (ATTO_13540).
(10) Phosphoenolpyruvate => Pyruvate. ATP + Pyruvate <=> ADP + Phosphoenolpyruvate (R00200, EC 2.7.1.40). Catalysed by pyruvate kinase: pyk (ATTO_14590).

## Gluconeogenesis, oxaloacetate => fructose-6P (module M00003, complete in this genome)
(1) Oxaloacetate => Phosphoenolpyruvate. ATP + Oxaloacetate <=> ADP + Phosphoenolpyruvate + CO2 (R00341, EC 4.1.1.49). Catalysed by phosphoenolpyruvate carboxykinase (ATP): pckA (ATTO_10640).
(2) Phosphoenolpyruvate <=> 2-Phospho-D-glycerate. Reaction R00658 (eno), as in step 9 of module M00001.
(3) 2-Phospho-D-glycerate <=> 3-Phospho-D-glycerate. Reaction R01518 (gpmA, gpmI), as in step 8 of module M00001.
(4) 3-Phospho-D-glycerate <=> 3-Phospho-D-glyceroyl phosphate. Reaction R01512 (pgk), as in step 7 of module M00001.
(5) 3-Phospho-D-glyceroyl phosphate <=> D-Glyceraldehyde 3-phosphate. Reaction R01061 (gapA), as in step 6 of module M00001.
(6) D-Glyceraldehyde 3-phosphate <=> Glycerone phosphate. Reaction R01015 (tpiA), as in step 5 of module M00001.
(7) Glycerone phosphate + D-Glyceraldehyde 3-phosphate <=> D-Fructose 1,6-bisphosphate. Reaction R01068 (ATTO_13640), as in step 4 of module M00001.
(8) D-Fructose 1,6-bisphosphate => D-Fructose 6-phosphate. D-Fructose 1,6-bisphosphate + H2O <=> D-Fructose 6-phosphate + Orthophosphate (R00762, EC 3.1.3.11). Catalysed by fructose-1,6-bisphosphatase III: fbp (ATTO_07540).

## Further reactions
* Pyruvate <=> Acetyl-CoA. 2 Reduced ferredoxin + Acetyl-CoA + CO2 + 2 H+ <=> 2 Oxidized ferredoxin + Pyruvate + CoA (R01196, EC 1.2.7.1). Catalysed by pyruvate-ferredoxin/flavodoxin oxidoreductase: ATTO_00630, poR (ATTO_15340).
* beta-D-Glucose => beta-D-Glucose 6-phosphate. ATP + beta-D-Glucose <=> ADP + beta-D-Glucose 6-phosphate (R01600, EC 2.7.1.2). Catalysed by glucokinase: ATTO_15110.
* alpha-D-Glucose 6-phosphate <=> beta-D-Glucose 6-phosphate (R02739, EC 5.3.1.9). Catalysed by glucose-6-phosphate isomerase: pgi.
* alpha-D-Glucose 6-phosphate <=> beta-D-Fructose 6-phosphate (R02740, EC 5.3.1.9). Catalysed by glucose-6-phosphate isomerase: pgi.
* D-Fructose 6-phosphate <=> D-Fructose 1,6-bisphosphate. Diphosphate + D-Fructose 6-phosphate <=> Orthophosphate + D-Fructose 1,6-bisphosphate (R00764, EC 2.7.1.90). Catalysed by ATP-dependent phosphofructokinase / diphosphate-dependent phosphofructokinase: pfp, pfkA3.
* Pyruvate <=> Phosphoenolpyruvate. ATP + Pyruvate + Orthophosphate <=> AMP + Phosphoenolpyruvate + Diphosphate (R00206, EC 2.7.9.1). Catalysed by pyruvate, orthophosphate dikinase: ATTO_10030.
* Acetaldehyde <=> Acetate. Acetaldehyde + NAD+ + H2O <=> Acetate + NADH + H+ (R00710, EC 1.2.1.3). Catalysed by aldehyde dehydrogenase (NAD+): ATTO_16330.
* Ethanol <=> Acetaldehyde. Ethanol + NAD+ <=> Acetaldehyde + NADH + H+ (R00754, EC 1.1.1.1). Catalysed by acetaldehyde dehydrogenase / alcohol dehydrogenase: adhE1 (ATTO_11560).
* D-Glucose 1-phosphate <=> alpha-D-Glucose 6-phosphate (R00959, EC 5.4.2.2). Catalysed by phosphoglucomutase: ATTO_06350.
* D-Glucose => alpha-D-Glucose 6-phosphate. Protein N(pi)-phospho-L-histidine + D-Glucose <=> Protein histidine + alpha-D-Glucose 6-phosphate (R02738, EC 2.7.1.199). Catalysed by sugar PTS system EIIA component: ATTO_02230.
* Salicin => Salicin 6-phosphate. Protein N(pi)-phospho-L-histidine + Salicin <=> Protein histidine + Salicin 6-phosphate (R04394, EC 2.7.1.-). Catalysed by sugar PTS system EIIA component: ATTO_02230.
* Salicin 6-phosphate => beta-D-Glucose 6-phosphate. Salicin 6-phosphate + H2O <=> Salicyl alcohol + beta-D-Glucose 6-phosphate (R05134, EC 3.2.1.86). Catalysed by 6-phospho-beta-glucosidase: bglH3 (ATTO_05340), ATTO_11920.
* Arbutin => Arbutin 6-phosphate. Protein N(pi)-phospho-L-histidine + Arbutin <=> Protein histidine + Arbutin 6-phosphate (R05132, EC 2.7.1.-). Catalysed by sugar PTS system EIIA component: ATTO_02230.
* Arbutin 6-phosphate => beta-D-Glucose 6-phosphate. Arbutin 6-phosphate + H2O <=> Hydroquinone + beta-D-Glucose 6-phosphate (R05133, EC 3.2.1.86). Catalysed by 6-phospho-beta-glucosidase: bglH3, ATTO_11920.

## Modules complete in this genome
* Glycolysis, core module involving three-carbon compounds (M00002)
* Gluconeogenesis, oxaloacetate => fructose-6P (M00003)
* Glycolysis (Embden-Meyerhof pathway), glucose => pyruvate (M00001)
* Pyruvate oxidation, pyruvate => acetyl-CoA (M00307)
